A KEGG organism pathway
Organism: Radiobacillus kanasensis (Prokaryotes > Bacteria > Bacilli > Radiobacillus)
Genes are placed on KEGG's reference pathway by orthology. The organism may not use every step.

Reactions
Nicotinate D-ribonucleotide <=> Deamino-NAD+. ATP + Nicotinate D-ribonucleotide <=> Diphosphate + Deamino-NAD+ (R03005, EC 2.7.7.18). Catalysed by nicotinate-nucleotide adenylyltransferase: KO561_11540.
Deamino-NAD+ => NAD+. ATP + Deamino-NAD+ + Ammonia <=> AMP + Diphosphate + NAD+ (R00189, EC 6.3.1.5). Catalysed by NAD+ synthase: nadE (KO561_01480).
Succinate semialdehyde => Succinate. Succinate semialdehyde + NAD+ + H2O <=> Succinate + NADH + H+ (R00713, EC 1.2.1.16). Catalysed by succinate-semialdehyde dehydrogenase / glutarate-semialdehyde dehydrogenase: KO561_18205.
Succinate semialdehyde => Succinate. Succinate semialdehyde + NADP+ + H2O <=> Succinate + NADPH + H+ (R00714, EC 1.2.1.16, 1.2.1.79). Catalysed by succinate-semialdehyde dehydrogenase / glutarate-semialdehyde dehydrogenase: KO561_18205.
Nicotinate D-ribonucleotide <=> Nicotinate. Nicotinate D-ribonucleotide + Diphosphate + ADP + Orthophosphate <=> Nicotinate + 5-Phospho-alpha-D-ribose 1-diphosphate + ATP + H2O + H+ (R01724, EC 6.3.4.21). Catalysed by nicotinate phosphoribosyltransferase: KO561_01470, KO561_12740.
Nicotinate D-ribonucleotide => Nicotinate D-ribonucleoside. Nicotinate D-ribonucleotide + H2O <=> Nicotinate D-ribonucleoside + Orthophosphate (R03346, EC 3.1.3.5). Catalysed by 5'-nucleotidase: KO561_09825; 5'/3'-nucleotidase: surE (KO561_03885).
Nicotinate D-ribonucleoside <=> Nicotinate. Nicotinate D-ribonucleoside + Orthophosphate <=> Nicotinate + alpha-D-Ribose 1-phosphate + H+ (R02295, EC 2.4.2.1). Catalysed by purine-nucleoside phosphorylase: KO561_10675; purine-nucleoside phosphorylase: deoD (KO561_13465).
Nicotinamide D-ribonucleotide <=> NAD+. ATP + Nicotinamide D-ribonucleotide <=> Diphosphate + NAD+ (R00137, EC 2.7.7.18). Catalysed by nicotinate-nucleotide adenylyltransferase: KO561_11540.
NAD+ => NADP+. ATP + NAD+ <=> ADP + NADP+ (R00104, EC 2.7.1.23). Catalysed by NAD+ kinase: KO561_06480, KO561_12570.
Nicotinamide D-ribonucleotide => Nicotinamide-beta-riboside. Nicotinamide D-ribonucleotide + H2O <=> Nicotinamide-beta-riboside + Orthophosphate (R02323, EC 3.1.3.5). Catalysed by 5'-nucleotidase: KO561_09825; 5'/3'-nucleotidase: surE.
Nicotinamide-beta-riboside <=> Nicotinamide. Nicotinamide-beta-riboside + Orthophosphate <=> Nicotinamide + alpha-D-Ribose 1-phosphate (R02294, EC 2.4.2.1). Catalysed by purine-nucleoside phosphorylase: KO561_10675; purine-nucleoside phosphorylase: deoD.

This pathway is Nicotinate and nicotinamide metabolism - Radiobacillus kanasensis.
KEGG pathway rax00760
Class: Metabolism > Metabolism of cofactors and vitamins
